Solute transport > carrier-mediated transport > VIT family > metal cation transporter (VIT)
Glycine max, MapMan bin assignment (MapMan store resource 533)

Identifier: 24.2.12.1
Parent bin: Solute transport > carrier-mediated transport > VIT family

Genes assigned to this bin (3):
- LOC100776858 (vacuolar iron transporter 1)
- LOC100793585 (vacuolar iron transporter 1)
- LOC100814227 (vacuolar iron transporter 1)
